A KEGG organism pathway
Organism: Ehrlichia japonica (Prokaryotes > Bacteria > Alphaproteobacteria > Ehrlichia)
Derived from the reference map by orthology, which does not show that the pathway is active here.

Reactions
  Malonyl-CoA + Acyl-carrier protein => Malonyl-[acyl-carrier protein]. Malonyl-CoA + Acyl-carrier protein <=> CoA + Malonyl-[acyl-carrier protein] (R01626, EC 2.3.1.39). Catalysed by [acyl-carrier-protein] S-malonyltransferase: fabD (EHF_0202).
  Apo-[acyl-carrier protein] => Acyl-carrier protein. CoA + Apo-[acyl-carrier protein] <=> Adenosine 3',5'-bisphosphate + Acyl-carrier protein (R01625, EC 2.7.8.7). Catalysed by holo-[acyl-carrier protein] synthase: acpS (EHF_0650).

This pathway is Mycolic acid biosynthesis - Ehrlichia japonica.
KEGG pathway ehh00074
Class: Metabolism > Lipid metabolism

Mycolic acids are alpha-alkyl, beta-hydroxy long-chain fatty acids, which are essential components of the cell walls of mycobacteria and related bacteria such as Nocardia and Rhodococcus. The structures of mycolic acids are composed of a meromycolic chain and an alpha-branch. Functional groups and carbon chain lengths vary depending on the genus, species and strain levels of bacteria. Corynebacteria also synthesize mycolic acids, called corynomycolic acids, which are shorter and less modified than mycobacterial mycolic acids. In mycobacteria, the biosynthetic pathway starts with de novo synthesis and elongation of fatty acids by FAS I and FAS II, respectively. FAS II products undergo further elongation, desaturation and modification to produce meromycolic acids, while carboxylation of very-long-chain acyl-CoA further elongated by FAS I yields carboxyacyl-CoA (alpha-branch). Mycolic beta-ketoester formed by condensation of the activated meromycolic chain and the carboxylated acyl chain, upon reduction, leads to the mature mycolate, TMM (trehalose monomycolate). Mycolyltransferase (Ag85) then catalyzes the transfer of a mycolate from TMM to the cell wall arabinogalactan and to other TMMs to form mAGP and TDM (trehalose dimycolate), respectively.
